Organism: Heterocephalus glaber
Source: Rat Genome Database Pathway Ontology annotations
Evidence codes: ISO sequence orthology

Genes annotated directly: ISO from SMPDB (36):
Ada, Adcy10, Adsl, Adss2, Ak1, Ampd1, Aprt, Atad1, Atic, Dguok, Entpd5, Entpd8, Gart, Gda, Gmpr, Gmps, Gucy1a2, Gucy1b1, Guk1, Hprt1, Impdh1, Itpa, LOC101711466, LOC101717182, Nme6,
Nt5c2, Nudt2, Nudt5, Paics, Pfas, Pnp, Ppat, Prps1l1, Rrm1, Rrm2, Xdh

Pathway: adenosine monophosphate deaminase deficiency pathway
A rare recessive metabolic disorder arising from alteration in the purine metabolic pathway.
Identifier: PW:0001779
Parent terms: is a inborn error of purine-pyrimidine metabolism pathway
